Target: Lig3
Organism: Mus musculus (translated from human by orthology)
Evidence: text mining, prediction, high-throughput screens or automatic expansion of pathway diagrams; not curated as such by hand
Identifier: Q3TJN5

Text-mined or predicted regulation:
1. Apex1 (DNA repair nuclease/redox regulator APEX1) induces transcription of Lig3 [ExTRI; PMID 17203305]
2. Transcription factors without a cited paper, each regulates transcription of Lig3: Ctcf, E2f4, Egr1, Ets1, Fos, Foxa1, Gata2, Mitf [PAZAR, DoRothEA confidence D]; Myc [ENCODE-proximal]; Tfap2c [JASPAR, PAZAR, DoRothEA confidence C]; Tp53 [ARACNe-GTEx, RegNetwork, TRED, DoRothEA confidence D]